Organism: Sorghum bicolor
Source: SorghumBicolorCyc table of 20230103 (computationally predicted pathway/genome database)

Steps:
1. chitin + H2O => 2 chitodextrin (EC 3.2.1.14)
   enzyme: endochitinase, encoded by Sobic.010G273600, Sobic.003G244600, Sobic.003G318100, Sobic.003G026000, Sobic.003G263600, Sobic.003G026100, Sobic.003G364000, Sobic.003G137600, Sobic.003G317900, Sobic.003G318001, Sobic.003G156000, Sobic.003G364200, Sobic.003G318200, Sobic.003G364300, Sobic.003G364100, Sobic.003G363900, Sobic.003G317800, Sobic.K029900, Sobic.009G035900, Sobic.009G174000, Sobic.009G130100, Sobic.009G012100, Sobic.005G110600, Sobic.005G084300, Sobic.008G158900, Sobic.004G208700, Sobic.007G125400, Sobic.007G006501, Sobic.001G248000, Sobic.001G543000, Sobic.001G247900, Sobic.001G516000, Sobic.006G132100, Sobic.006G132500, Sobic.006G044200, Sobic.006G132400, Sobic.006G078200, Sobic.006G132200, Sobic.006G132700, Sobic.006G132300, Sobic.002G109800, Sobic.002G110000, Sobic.002G109700, Sobic.002G109900

Genes (44): Sobic.010G273600, Sobic.003G244600, Sobic.003G318100, Sobic.003G026000, Sobic.003G263600, Sobic.003G026100, Sobic.003G364000, Sobic.003G137600, Sobic.003G317900, Sobic.003G318001, Sobic.003G156000, Sobic.003G364200, Sobic.003G318200, Sobic.003G364300, Sobic.003G364100, Sobic.003G363900, Sobic.003G317800, Sobic.K029900, Sobic.009G035900, Sobic.009G174000, Sobic.009G130100, Sobic.009G012100, Sobic.005G110600, Sobic.005G084300, Sobic.008G158900, Sobic.004G208700, Sobic.007G125400, Sobic.007G006501, Sobic.001G248000, Sobic.001G543000, Sobic.001G247900, Sobic.001G516000, Sobic.006G132100, Sobic.006G132500, Sobic.006G044200, Sobic.006G132400, Sobic.006G078200, Sobic.006G132200, Sobic.006G132700, Sobic.006G132300, Sobic.002G109800, Sobic.002G110000, Sobic.002G109700, Sobic.002G109900

The pathway described above is: chitin degradation III (carnivorous plants)

Identifier: PWY-6814
Pathway class: Chitin Degradation
Evidence in the reference record: computational

Summary (from the reference record of this pathway):
A few plants have specialized their physiology to consume and digest insects as a source of nutrients [PMID 20009546]. There are several species of such carnivorous plants, Nepenthes popularly known as the pitcher plant is one such plant. The pitchers are specialized morphological adaptations geared to trap, retain and digest insects [PMID 21135573]. The pitcher contains fluids rich in digestive enzymes and is highly acidic. Studies have shown that, when a prey is trapped, the pH in the picther fluid drops. This is considered a significant step for digestion and absorption of prey-derived nutrients. The lowering of pH or acidification is brought about by proton-pumps. In this study [PMID 11525511], three kinds of pumps were identified which are spatially distributed in the pitchers. Plasma-membrane (PM) H+-ATPase gene, NaPHA3, was considerably higher in the pitchers followed by the putative vacuolar H+-ATPase gene, NaVHA1, or the putative vacuolar H+-pyrophosphatase gene, NaV-HP1. Expression analysis showed that PM H+-ATPase gene, Na-PHA1, was seen in the head cells of digestive glands in the lower part of pitchers, where proton extrusion may occur [PMID 11525511]. Several other enzymes are reported in the pitcher fluids such as beta-D-xylosidase, beta-1,3-glucanase and chitinases. The exact sequence of biochemical digestion of prey is yet to be elucidated, here we have shown a metabolic cluster of reactions that have been characterized so far: a) proton pumps, and b) chitinases from pitchers of Nepenthes [PMID 18183948]. The chitinases are essential for the degradation of the hard chitin exteriors of the insect preys.
